Organism: Oryza sativa ssp. indica
Source: MapMan bin assignment (PLAZA 5.0)

Genes assigned to this bin (1):
- OsR498G0306805900.01

MapMan bin: Multi-process regulation > TOR (Target Of Rapamycin) signalling > TORC complex > regulatory component LST8
Identifier: 27.10.1.3
Parent bin: Multi-process regulation > TOR (Target Of Rapamycin) signalling > TORC complex
